Organism: Mus musculus
Source: Rat Genome Database disease ontology annotations
Evidence codes: ISO sequence orthology

Genes annotated directly (1):
- Abca5 (ATP-binding cassette, sub-family A member 5): ISO from CTD; ISO from OMIM; ISO from ClinVar PMID:25741868

Disease: Generalized Hypertrichosis Terminalis, with or without Gingival Hyperplasia
Identifier: DOID:9006967
Synonyms: chromosome 17q24.2-q24.3 deletion syndrome; CHROMOSOME 17q24.2-q24.3 DUPLICATION SYNDROME; Fibromatosis, Gingival, with Hypertrichosis; GINGIVAL FIBROMATOSIS-HYPERTRICHOSIS SYNDROME; HTC3; HYPERTRICHOSIS, CONGENITAL GENERALIZED, WITH OR WITHOUT GINGIVAL HYPERPLASIA
Parent terms: is a gingival fibromatosis; is a hypertrichosis; is a Chromosome Deletion
